Pathway: Base excision repair - Streptomyces griseoaurantiacus
KEGG pathway sgrs03410
Organism: Streptomyces griseoaurantiacus (Prokaryotes > Bacteria > Actinomycetota > Streptomyces)
Derived from the reference map by orthology, which does not show that the pathway is active here.
Only part of this genome's gene assignments is listed here.
Class: Genetic Information Processing > Replication and repair

[Genes]
* V9K83_05850: exodeoxyribonuclease III [K01142; EC 3.1.11.2]
* ligA (V9K83_00220): DNA ligase (NAD+) [K01972; EC 6.5.1.2]
* ligA (V9K83_09080): DNA ligase (NAD+) [K01972; EC 6.5.1.2]
* polA (V9K83_24920): DNA polymerase I [K02335; EC 2.7.7.7]
* V9K83_28950: uracil-DNA glycosylase [K03648; EC 3.2.2.27]
* mug (V9K83_28115): double-stranded uracil-DNA glycosylase [K03649; EC 3.2.2.28]
* nth (V9K83_14720): endonuclease III [K10773; EC 3.2.2.-, 4.2.99.18]
